GMP biosynthesis in Lipomyces starkeyi NRRL Y-11557

Class: Purine metabolism. Proteins placed by automatic annotation (unreviewed entries).

Sub-pathway: GMP from XMP (L-Gln route)
Step 1 of 1: GMP synthase (glutamine-hydrolyzing) (EC 6.3.5.2). Genes: LIPSTDRAFT_74872 (A0A1E3PZ48)
  XMP + L-glutamine + ATP + H2O = GMP + L-glutamate + AMP + diphosphate + 2 H(+) [RHEA:11680]
